Organism: Homo sapiens
Evidence: text mining, prediction, high-throughput screens or automatic expansion of pathway diagrams; not curated as such by hand

Text-mined or predicted regulation:
- ERG (Transcriptional regulator ERG) induces transcription of [this gene product] [ExTRI; PMID 21343615]
- JUN (Transcription factor Jun) induces transcription of [this gene product] [ExTRI; PMID 21898398]
- KLF2 (Krueppel-like factor 2) induces transcription of [this gene product] [ExTRI; PMID 21063504]
- NFKB1 complex induces transcription of [this gene product] [ExTRI; PMID 22345292]
- NFKB1+NFKB2 complex induces transcription of [this gene product] [ExTRI; PMID 22345292]
- NFKB1+REL complex induces transcription of [this gene product] [ExTRI; PMID 22345292]
- NFKB1+RELA complex induces transcription of [this gene product] [ExTRI; PMID 22345292]
- NFKB1+RELB complex induces transcription of [this gene product] [ExTRI; PMID 22345292]
- NFKB2 complex induces transcription of [this gene product] [ExTRI; PMID 22345292]
- NFKB2+REL complex induces transcription of [this gene product] [ExTRI; PMID 22345292]
- NFKB2+RELA complex induces transcription of [this gene product] [ExTRI; PMID 22345292]
- NFKB2+RELB complex induces transcription of [this gene product] [ExTRI; PMID 22345292]
- PAX3 (Paired box protein Pax-3) induces transcription of [this gene product] [ExTRI; PMID 21423212]
- REL complex induces transcription of [this gene product] [ExTRI; PMID 22345292]
- RELA complex induces transcription of [this gene product] [ExTRI; PMID 22345292]
- RELA+RELB complex induces transcription of [this gene product] [ExTRI; PMID 22345292]
- RELB complex induces transcription of [this gene product] [ExTRI; PMID 22345292]
- REL+RELA complex induces transcription of [this gene product] [ExTRI; PMID 22345292]
- REL+RELB complex induces transcription of [this gene product] [ExTRI; PMID 22345292]
- Transcription factors without a cited paper, each regulates transcription of [this gene product]: CTCF, EGR1, ESR1, FOXA1, GATA3, MITF, TFAP2C [PAZAR, DoRothEA confidence D]; SOX10 [HOCOMOCO, ReMap, DoRothEA confidence C]

Target: CCN3
Identifier: P48745
Protein name: CCN family member 3